Multi-process regulation > Programmed Cell Death (PCD) system > PCD suppressor (BON)
Sorghum bicolor, MapMan bin assignment (PLAZA 5.0)

Identifier: 27.2.5
Parent bin: Multi-process regulation > Programmed Cell Death (PCD) system

Genes assigned to this bin (2):
- LOC8059601 (protein BONZAI 1)
- LOC8077922 (protein BONZAI 3)
